Organism: Pustulibacterium marinum. Proteins placed by automatic annotation (unreviewed entries).

Sub-pathway: UDP from UMP (UMPK route)
Step 1 of 1: UMP kinase (EC 2.7.4.22). Genes: pyrH (SAMN05216480_10868, A0A1I7HBT9)
  UMP + ATP = UDP + ADP [RHEA:24400]

Sub-pathway: CTP from UDP
Step 2 of 2: CTP synthase (glutamine hydrolyzing) (EC 6.3.4.2). Genes: pyrG (SAMN05216480_103223, A0A1I7G677)
  UTP + L-glutamine + ATP + H2O = CTP + L-glutamate + ADP + phosphate + 2 H(+) [RHEA:26426]
  L-glutamine + H2O = L-glutamate + NH4(+) [RHEA:15889]
  UTP + NH4(+) + ATP = CTP + ADP + phosphate + 2 H(+) [RHEA:16597]

Pathway: CTP biosynthesis via de novo pathway (pyrimidine metabolism) in Pustulibacterium marinum.
